RNA biosynthesis > transcriptional regulation > Homeobox  transcription factor superfamily > transcription factor (NDX)
Beta vulgaris subsp. vulgaris, MapMan bin assignment (MapMan store resource 534)

Identifier: 15.5.3.11
Parent bin: RNA biosynthesis > transcriptional regulation > Homeobox  transcription factor superfamily

Genes assigned to this bin (1):
- bv7_180730_hwdi
